Polypeptide chain elongation in Apostasia shenzhenica

Class: Protein biosynthesis. Proteins placed by automatic annotation (unreviewed entries).

Other members. Genes: AXF42_Ash012018 (A0A2I0AJT5), FUSA (AXF42_Ash018020, A0A2I0AVI4), AXF42_Ash008341 (A0A2I0AXK9)
